MapMan bin: Secondary metabolism > phenolics > flavonoid biosynthesis > chalcones > chalcone synthase activity
Species: Brachypodium distachyon
Database: MapMan bin assignment (PLAZA 5.0)
Identifier: 9.2.2.2.1
Parent bin: Secondary metabolism > phenolics > flavonoid biosynthesis > chalcones
Child terms with annotated genes: Secondary metabolism > phenolics > flavonoid biosynthesis > chalcones > chalcone synthase activity > chalcone synthase (CHS) (1); Secondary metabolism > phenolics > flavonoid biosynthesis > chalcones > chalcone synthase activity > regulatory substrate adaptor of SCF ubiquitin ligase (KFB-CHS) (1)

Secondary metabolism > phenolics > flavonoid biosynthesis > chalcones > chalcone synthase activity > chalcone synthase (CHS) (1):
LOC100829639

Secondary metabolism > phenolics > flavonoid biosynthesis > chalcones > chalcone synthase activity > regulatory substrate adaptor of SCF ubiquitin ligase (KFB-CHS) (1):
LOC100845989
